A KEGG organism pathway
Organism: Fopius arisanus (Eukaryotes > Animals > Insects > Hymenoptera)
Genes are placed on KEGG's reference pathway by orthology. The organism may not use every step.

[Reactions]
* Imidazole-4-acetaldehyde => Imidazole-4-acetate. Imidazole-4-acetaldehyde + NAD+ + H2O <=> Imidazole-4-acetate + NADH + H+ (R04065, EC 1.2.1.3). Catalysed by aldehyde dehydrogenase (NAD+): 105266406, 105267149, Aldh (105272372); aldehyde dehydrogenase family 7 member A1: Aldh7A1 (105269842).
* Carnosine => L-Histidine. Carnosine + H2O <=> beta-Alanine + L-Histidine (R01166, EC 3.4.13.18). Catalysed by cytosolic nonspecific dipeptidase: Cndp2 (105264324).
* L-Histidine => Histamine. L-Histidine <=> Histamine + CO2 (R01167, EC 4.1.1.22). Catalysed by histidine decarboxylase: Hdc (105269473).
* N-Methylhistamine => Methylimidazole acetaldehyde. N-Methylhistamine + H2O + Oxygen <=> Methylimidazole acetaldehyde + Ammonia + Hydrogen peroxide (R04674, EC 1.4.3.4). Catalysed by monoamine oxidase: shps (105269596).
* Methylimidazole acetaldehyde => Methylimidazoleacetic acid. Methylimidazole acetaldehyde + NAD+ + H2O <=> Methylimidazoleacetic acid + NADH + H+ (R04996, EC 1.2.1.5). Catalysed by aldehyde dehydrogenase (NAD(P)+): Aldh-III (105262666).
* Carnosine => beta-Alanyl-N(pi)-methyl-L-histidine. S-Adenosyl-L-methionine + Carnosine <=> S-Adenosyl-L-homocysteine + beta-Alanyl-N(pi)-methyl-L-histidine (R02144, EC 2.1.1.22). Catalysed by carnosine N-methyltransferase: 105265677.

Name of this pathway: Histidine metabolism - Fopius arisanus
KEGG pathway fas00340
Class: Metabolism > Amino acid metabolism
